SRR22360832_bin.23 (ParkinsonLab/Chicken_microbiome): melibiose degradation
Organism: Candidatus Scatosoma pullistercoris
30 reactions and 1 gene.

- H2O + Galactosylglycerol -> Glycerol + Galactose in the cytosol. Galactosylglycerol galactohydrolase (EC 3.2.1.22), encoded by k141_43185_3187_4143.
- H2O + Galactinol -> Galactose + L-Inositol in the cytosol. 3-O-alpha-D-Galactosyl-1D-myo-inositol galactohydrolase (EC 3.2.1.22), encoded by k141_43185_3187_4143.
- H2O + Epimelibiose -> Galactose + D-Mannose in the cytosol. Epimelibiose galactohydrolase (EC 3.2.1.22), encoded by k141_43185_3187_4143.
- H2O + Melibiitol -> Galactose + Sorbitol in the cytosol. Melibiitol galactohydrolase (EC 3.2.1.22), encoded by k141_43185_3187_4143.
- H2O + Stachyose -> Galactose + Melitose in the cytosol. a-galactosidase (stachyose) (EC 3.2.1.22), encoded by k141_43185_3187_4143.
- H2O + Melitose -> Sucrose + Galactose in the cytosol. Raffinose galactohydrolase (EC 3.2.1.22), encoded by k141_43185_3187_4143.
- H2O + Melitose -> Sucrose + beta D-Galactose in the cytosol. Raffinose galactohydrolase (EC 3.2.1.22), encoded by k141_43185_3187_4143.
- H2O + Melitose -> Sucrose + alpha-D-Galactose in the cytosol. Raffinose galactohydrolase (EC 3.2.1.22), encoded by k141_43185_3187_4143.
- H2O + Digalactosylceramide <-> Galactose + Cerebroside in the cytosol. alpha-galactosidase, putative / melibiase, putative / alpha-D-galactoside galactohydrolase, putative (EC 3.2.1.22), encoded by k141_43185_3187_4143.
- H2O + DGDG <-> Galactose + MGDG in the cytosol. alpha-galactosidase, putative / melibiase, putative / alpha-D-galactoside galactohydrolase, putative (EC 3.2.1.22), encoded by k141_43185_3187_4143.
- H2O + Manninotriose -> Galactose + Melibiose in the cytosol. rxn03838 (EC 3.2.1.22), encoded by k141_43185_3187_4143.
- H2O + Melibiose -> D-Glucose + Galactose in the cytosol. melibiose galactohydrolase (EC 3.2.1.22), encoded by k141_43185_3187_4143.
- H2O + Melibiose -> beta-D-Glucose + alpha-D-Galactose in the cytosol. alpha-D-galactosidase (EC 3.2.1.22), encoded by k141_43185_3187_4143.
- H2O + Melibiose -> ALPHA-D-GLUCOSE + alpha-D-Galactose in the cytosol. melibiose galactohydrolase (EC 3.2.1.22), encoded by k141_43185_3187_4143.
- H2O + Digalactosylceramide -> Galactose + Cerebroside in the cytosol. Digalactosylceramide galactohydrolase (EC 3.2.1.22), encoded by k141_43185_3187_4143.
- H2O + DGDG -> Galactose + MGDG in the cytosol. Digalactosyl-diacylglycerol galactohydrolase (EC 3.2.1.22), encoded by k141_43185_3187_4143.
- H2O + Galactosylglycerol -> Glycerol + beta D-Galactose in the cytosol. Galactosylglycerol galactohydrolase (EC 3.2.1.22), encoded by k141_43185_3187_4143.
- H2O + Galactosylglycerol -> Glycerol + alpha-D-Galactose in the cytosol. Galactosylglycerol galactohydrolase (EC 3.2.1.22), encoded by k141_43185_3187_4143.
- H2O + Galactinol -> L-Inositol + beta D-Galactose in the cytosol. 1-alpha-D-Galactosyl-myo-inositol galactohydrolase (EC 3.2.1.22), encoded by k141_43185_3187_4143.
- H2O + Galactinol -> L-Inositol + alpha-D-Galactose in the cytosol. 1-alpha-D-Galactosyl-myo-inositol galactohydrolase (EC 3.2.1.22), encoded by k141_43185_3187_4143.
- H2O + Epimelibiose -> alpha-D-Galactose + ALPHA-D-MANNOSE in the cytosol. Epimelibiose galactohydrolase (EC 3.2.1.22), encoded by k141_43185_3187_4143.
- H2O + Melibiitol -> Sorbitol + beta D-Galactose in the cytosol. Melibiitol galactohydrolase (EC 3.2.1.22), encoded by k141_43185_3187_4143.
- H2O + Melibiitol -> Sorbitol + alpha-D-Galactose in the cytosol. Melibiitol galactohydrolase (EC 3.2.1.22), encoded by k141_43185_3187_4143.
- H2O + Stachyose -> Melitose + beta D-Galactose in the cytosol. R03634 (EC 3.2.1.22), encoded by k141_43185_3187_4143.
- H2O + Stachyose -> Melitose + alpha-D-Galactose in the cytosol. R03634 (EC 3.2.1.22), encoded by k141_43185_3187_4143.
- H2O + Digalactosylceramide -> Cerebroside + beta D-Galactose in the cytosol. Digalactosylceramide galactohydrolase (EC 3.2.1.22), encoded by k141_43185_3187_4143.
- H2O + Digalactosylceramide -> Cerebroside + alpha-D-Galactose in the cytosol. Digalactosylceramide galactohydrolase (EC 3.2.1.22), encoded by k141_43185_3187_4143.
- H2O + 2,3-Di-O-acyl-1-O-(6-O-alpha-D-galactosyl-beta-D-galactosyl)-D- glycerol -> MGDG + beta D-Galactose in the cytosol. Digalactosyl-diacylglycerol galactohydrolase (EC 3.2.1.22), encoded by k141_43185_3187_4143.
- H2O + 2,3-Di-O-acyl-1-O-(6-O-alpha-D-galactosyl-beta-D-galactosyl)-D- glycerol -> MGDG + alpha-D-Galactose in the cytosol. Digalactosyl-diacylglycerol galactohydrolase (EC 3.2.1.22), encoded by k141_43185_3187_4143.
- H2O + Manninotriose -> Melibiose + alpha-D-Galactose in the cytosol. R05549 (EC 3.2.1.22), encoded by k141_43185_3187_4143.